Organism: Palleronia caenipelagi. Proteins placed by automatic annotation (unreviewed entries).

Sub-pathway: alpha-ribazole from 5,6-dimethylbenzimidazole
Step 1 of 2: nicotinate-nucleotide--dimethylbenzimidazole phosphoribosyltransferase (EC 2.4.2.21). Genes: cobT (FEV53_04555, A0A547Q8H8)
  5,6-dimethylbenzimidazole + nicotinate beta-D-ribonucleotide = alpha-ribazole 5'-phosphate + nicotinate + H(+) [RHEA:11196]

Pathway: alpha-ribazole biosynthesis (nucleoside biosynthesis) in Palleronia caenipelagi.
